One subsystem of KBase model GCF_000828515.1, a genome-scale metabolic model of Candidatus Ishikawaella capsulata Mpkobe: 27 reactions and 7 genes.
The model file names no subsystems; reactions are grouped by the subsystem or pathway that their identifiers have in BiGG, VMH, KEGG or MetaCyc, so a group may be only a fragment of its pathway.

1. biotin-carboxyl-carrier-protein:carbon-dioxide ligase (ADP-forming), EC 6.3.4.14
   ATP + H2CO3 + Holo-[carboxylase] <-> ADP + Phosphate + H+ + Carboxybiotin-carboxyl-carrier protein  (cytosol)
   Genes: ICMP_RS00940 and ICMP_RS00935 and ICMP_RS02645
   KEGG R04385

2. Dodecanoyl-[acyl-carrier protein]:malonyl-CoA C-acyltransferase(decarboxylating, oxoacyl- and enoyl-reducing), EC 1.3.1.9, 2.3.1.86
   NADH + 2 H+ + (2E)-Dodecenoyl-[acp] -> NAD + Dodecanoyl-ACP  (cytosol)
   Genes: ICMP_RS00410
   KEGG R04724

3. dodecanoyl-[acyl-carrier-protein]:malonyl-[acyl-carrier-protein] C-acyltransferase (decarboxylating), EC 2.3.1.179, 2.3.1.180, 2.3.1.41
   Dodecanoyl-ACP + Malonyl-acyl-carrierprotein- -> CO2 + 3-oxotetradecanoyl-acp + ACP  (cytosol)
   Genes: ICMP_RS00490
   KEGG R04726

4. (3R)-3-Hydroxytetradecanoyl-[acyl-carrier-protein]:NADP+ oxidoreductase, EC 1.1.1.100, 2.3.1.85, 2.3.1.86
   NADP + HMA <-> NADPH + 3-oxotetradecanoyl-acp  (cytosol)
   Genes: ICMP_RS01845
   KEGG R04566

5. [Acyl-carrier-protein] acetyltransferase
   CoA + H+ + hexadecanoyl-acp <-> Palmitoyl-CoA + ACP  (cytosol)
   Genes: ICMP_RS01850

6. Malonyl-CoA:[acyl-carrier-protein] S-malonyltransferase, EC 2.3.1.39, 2.3.1.85, 2.3.1.86
   H+ + Malonyl-CoA + ACP <-> CoA + Malonyl-acyl-carrierprotein-  (cytosol)
   Genes: ICMP_RS01850
   KEGG R01626

7. butyryl-[acyl-carrier protein]:malonyl-[acyl-carrier-protein] C-acyltransferase (decarboxylating), EC 2.3.1.179, 2.3.1.180, 2.3.1.41
   Butyryl-ACP + Malonyl-acyl-carrierprotein- -> CO2 + 3-Oxohexanoyl-[acp] + ACP  (cytosol)
   Genes: ICMP_RS00490
   KEGG R04952

8. (3R)-3-Hydroxyhexanoyl-[acyl-carrier-protein]:NADP+ oxidoreductase, EC 1.1.1.100, 2.3.1.85, 2.3.1.86
   NADP + D-3-Hydroxyhexanoyl-[acp] <-> NADPH + 3-Oxohexanoyl-[acp]  (cytosol)
   Genes: ICMP_RS01845
   KEGG R04953

9. fatty-acyl-ACP synthase (n-C14:0ACP), mitochondrial
   H2O + 2 NADP + CO2 + Myristoyl-ACP + ACP -> 2 NADPH + 2 H+ + Dodecanoyl-ACP + Malonyl-acyl-carrierprotein-  (cytosol)

10. hexanoyl-[acyl-carrier protein]:malonyl-[acyl-carrier-protein] C-acyltransferase (decarboxylating), EC 2.3.1.179, 2.3.1.180, 2.3.1.41
   H+ + Hexanoyl-ACP + Malonyl-acyl-carrierprotein- -> CO2 + 3-oxooctanoyl-acp + ACP  (cytosol)
   Genes: ICMP_RS00490
   KEGG R04957

11. (3R)-3-Hydroxyoctanoyl-[acyl-carrier-protein]:NADP+ oxidoreductase, EC 1.1.1.100, 2.3.1.85, 2.3.1.86
   NADP + (R)-3-Hydroxyoctanoyl-[acyl-carrier protein] <-> NADPH + H+ + 3-oxooctanoyl-acp  (cytosol)
   Genes: ICMP_RS01845
   KEGG R04536

12. Decanoyl-[acyl-carrier protein]:malonyl-[acyl-carrier-protein] C-acyltransferase (decarboxylating), EC 2.3.1.179, 2.3.1.180, 2.3.1.41
   Decanoyl-ACP + Malonyl-acyl-carrierprotein- -> CO2 + 3-oxododecanoyl-acp + ACP  (cytosol)
   Genes: ICMP_RS00490
   KEGG R04963

13. (3R)-3-Hydroxydodecanoyl-[acyl-carrier-protein]:NADP+ oxidoreductase, EC 1.1.1.100, 2.3.1.85, 2.3.1.86
   NADP + D-3-Hydroxydodecanoyl-[acp] <-> NADPH + 3-oxododecanoyl-acp  (cytosol)
   Genes: ICMP_RS01845
   KEGG R04964

14. Acyl-[acyl-carrier-protein]:malonyl-[acyl-carrier-protein] C-acyltransferase (decarboxylating), EC 2.3.1.179, 2.3.1.180, 2.3.1.41
   Malonyl-acyl-carrierprotein- + Acetyl-ACP -> CO2 + Acetoacetyl-ACP + ACP  (cytosol)
   Genes: ICMP_RS00490
   KEGG R04355

15. (3R)-3-Hydroxybutanoyl-[acyl-carrier protein]:NADP+ oxidoreductase, EC 1.1.1.100, 2.3.1.85, 2.3.1.86
   NADP + (R)-3-Hydroxybutanoyl-[acyl-carrier protein] <-> NADPH + Acetoacetyl-ACP  (cytosol)
   Genes: ICMP_RS01845
   KEGG R04533

16. Tetradecanoyl-[acyl-carrier protein]:malonyl-[acyl-carrier-protein] C-acyltransferase (decarboxylating), EC 2.3.1.179, 2.3.1.180, 2.3.1.41
   Myristoyl-ACP + Malonyl-acyl-carrierprotein- -> CO2 + 3-oxohexadecanoyl-acp + ACP  (cytosol)
   Genes: ICMP_RS00490
   KEGG R04968

17. (3R)-3-Hydroxypalmitoyl-[acyl-carrier-protein]:NADP+ oxidoreductase, EC 1.1.1.100, 2.3.1.85, 2.3.1.86
   NADP + R-3-hydroxypalmitoyl-acyl-carrierprotein- <-> NADPH + 3-oxohexadecanoyl-acp  (cytosol)
   Genes: ICMP_RS01845
   KEGG R04543

18. Octanoyl-[acyl-carrier protein]:malonyl-[acyl-carrier-protein] C-acyltransferase (decarboxylating), EC 2.3.1.179, 2.3.1.180, 2.3.1.41
   Octanoyl-ACP + Malonyl-acyl-carrierprotein- -> CO2 + 3-oxodecanoyl-acp + ACP  (cytosol)
   Genes: ICMP_RS00490
   KEGG R04960

19. (3R)-3-Hydroxydecanoyl-[acyl-carrier-protein]:NADP+ oxidoreductase, EC 1.1.1.100, 2.3.1.85, 2.3.1.86
   NADP + (R)-3-Hydroxydecanoyl-[acyl-carrier protein] <-> NADPH + H+ + 3-oxodecanoyl-acp  (cytosol)
   Genes: ICMP_RS01845
   KEGG R04534

20. Decanoyl-[acyl-carrier protein]:malonyl-CoA C-acyltransferase(decarboxylating, oxoacyl- and enoyl-reducing), EC 1.3.1.9, 2.3.1.86
   NADH + 2 H+ + (2E)-Decenoyl-[acp] -> NAD + Decanoyl-ACP  (cytosol)
   Genes: ICMP_RS00410
   KEGG R04961

21. Butyryl-[acyl-carrier protein]:malonyl-CoA C-acyltransferase(decarboxylating, oxoacyl- and enoyl-reducing), EC 1.3.1.9, 2.3.1.86
   NADH + 2 H+ + But-2-enoyl-[acyl-carrier protein] -> NAD + Butyryl-ACP  (cytosol)
   Genes: ICMP_RS00410
   KEGG R04429

22. rxn07579, EC 1.3.1.-, 1.3.1.9
   NADH + H+ + (2E)-Octadecenoyl-[acp] <-> NAD + Stearoyl-[acyl-carrier protein]  (cytosol)
   Genes: ICMP_RS00410
   KEGG R07765

23. Octanoyl-[acyl-carrier protein]:malonyl-CoA C-acyltransferase(decarboxylating, oxoacyl- and enoyl-reducing), EC 1.3.1.9, 2.3.1.86
   NADH + H+ + (2E)-Octenoyl-[acp] -> NAD + Octanoyl-ACP  (cytosol)
   Genes: ICMP_RS00410
   KEGG R04958

24. Hexadecanoyl-[acyl-carrier protein]:malonyl-CoA C-acyltransferase(decarboxylating, oxoacyl- and enoyl-reducing), EC 1.3.1.9, 2.3.1.86
   NADH + H+ + (2E)-Hexadecenoyl-[acp] -> NAD + hexadecanoyl-acp  (cytosol)
   Genes: ICMP_RS00410
   KEGG R04969

25. Tetradecanoyl-[acyl-carrier protein]:malonyl-CoA C-acyltransferase(decarboxylating, oxoacyl- and enoyl-reducing), EC 1.3.1.9, 2.3.1.86
   NADH + 2 H+ + (2E)-Tetradecenoyl-[acp] -> NAD + Myristoyl-ACP  (cytosol)
   Genes: ICMP_RS00410
   KEGG R04966

26. Hexanoyl-[acyl-carrier protein]:malonyl-CoA C-acyltransferase(decarboxylating, oxoacyl- and enoyl-reducing), EC 1.3.1.9, 2.3.1.86
   NADH + H+ + (2E)-Hexenoyl-[acp] -> NAD + Hexanoyl-ACP  (cytosol)
   Genes: ICMP_RS00410
   KEGG R04955

27. Myristicoyl-CoA desaturase (n-C14:0CoA -> n-C14:1CoA)
   2 H2O + NADP + Tetradecenoyl-CoA -> NADPH + O2 + 2 H+ + Myristoyl-CoA  (cytosol)

Genes: ICMP_RS00490, ICMP_RS00940, ICMP_RS00935, ICMP_RS02645, ICMP_RS00410, ICMP_RS01850, ICMP_RS01845

Subsystem: Fatty acid biosynthesis